Phenylacetate degradation in Paenirhodobacter huangdaonensis

Class: Aromatic compound metabolism. Proteins placed by automatic annotation (unreviewed entries).

Member: phenylacetate--CoA ligase (EC 6.2.1.30). Genes: paaF (EOW66_12600, A0A3S3N9K7)
  2-phenylacetate + ATP + CoA = phenylacetyl-CoA + AMP + diphosphate [RHEA:20956]
